Organism: Zosterops borbonicus. Proteins placed by automatic annotation (unreviewed entries).

Other members. Genes: HGM15179_014793 (A0A8K1G5W0), HGM15179_001764 (A0A8K1GV34), HGM15179_000589 (A0A8K1LUD5)

Pathway: glycogen metabolism (glycan biosynthesis) in Zosterops borbonicus.
